Organism: Salipiger thiooxidans. Proteins placed by automatic annotation (unreviewed entries).

Member: glucose-1-phosphate adenylyltransferase (EC 2.7.7.27). Genes: glgC (SAMN04488105_109182, A0A1G7GSN0)
  alpha-D-glucose 1-phosphate + ATP + H(+) = ADP-alpha-D-glucose + diphosphate [RHEA:12120]
Member: starch synthase (EC 2.4.1.21). Genes: glgA (SAMN04488105_109183, A0A1G7GT41)
  [(1->4)-alpha-D-glucosyl](n) + ADP-alpha-D-glucose = [(1->4)-alpha-D-glucosyl](n+1) + ADP + H(+) [RHEA:18189]
Other members. Genes: glgB (SAMN04488105_109181, A0A1G7GSH4)

Pathway: glycogen biosynthesis (glycan biosynthesis) in Salipiger thiooxidans.
